One subsystem of AGORA2 Variovorax paradoxus H108, a genome-scale metabolic model of Variovorax paradoxus H108, version 2.01: 9 reactions and 15 genes.

1. Erythrose 4-phosphate dehydrogenase, EC 1.2.1.72
   D-Erythrose 4-phosphate + H2O + NAD+ <-> 4-Phospho-D-erythronate + 2 H+ + NADH  (cytosol)
   Genes: APR47_RS17480

2. pyridoxine 5-phosphate synthase, EC 2.6.99.2
   3-Amino-2-oxopropyl phosphate + 1-deoxy-D-xylulose 5-phosphate -> 2 H2O + H+ + Pyridoxine 5-phosphate + phosphate  (cytosol)
   Genes: APR47_RS08770

3. Pyridoxine 5-Phosphate Oxidase, EC 1.4.3.5
   O2 + Pyridoxine 5-phosphate -> Hydrogen peroxide + Pyridoxal 5-phosphate  (cytosol)
   Genes: APR47_RS32995 or APR47_RS30645

4. pyridoxine 5-phosphate oxidase (anaerboic, EC 1.4.3.5
   NAD+ + Pyridoxine 5-phosphate -> H+ + NADH + Pyridoxal 5-phosphate  (cytosol)

5. Pyridoxine biosynthesis glutamine amidotransferase, EC 2.4.2.-
   Glyceraldehyde 3-phosphate + L-glutamine + D-ribulose 5-phosphate(2-) -> L-glutamate + 3 H2O + H+ + phosphate + Pyridoxal 5-phosphate  (cytosol)

6. O-Phospho-4-hydroxy-L-threonine:2-oxoglutarate aminotransferase, EC 2.6.1.52
   L-glutamate + 2-Oxo-3-hydroxy-4-phosphobutanoate <-> 2-Oxoglutarate + O-Phospho-4-hydroxy-L-threonine  (cytosol)
   Genes: APR47_RS07705

7. 4-Hydroxy-L-threonine synthase, EC 4.2.3.1
   H2O + O-Phospho-4-hydroxy-L-threonine -> 4-Hydroxy-L-threonine + phosphate  (cytosol)
   Genes: APR47_RS22865 or APR47_RS26235 or APR47_RS32140 or APR47_RS26255

8. NAD-dependent threonine 4-phosphate dehydrogenase, EC 1.1.1.262
   NAD+ + O-Phospho-4-hydroxy-L-threonine <-> 2-Amino-3-oxo-4-phosphonooxybutyrate + H+ + NADH  (cytosol)
   Genes: APR47_RS33140 or APR47_RS29220 or APR47_RS29875 or APR47_RS06480 or APR47_RS22035 or APR47_RS33135

9. Pyridoxamine 5-Phosphate Oxidase, EC 1.4.3.5
   H2O + O2 + Pyridoxamine 5-phosphate -> Hydrogen peroxide + Ammonium + Pyridoxal 5-phosphate  (cytosol)
   Genes: APR47_RS30645 or APR47_RS32995

Subsystem: Vitamin B6 metabolism